L-histidine biosynthesis in Candidozyma haemuli

Class: Amino-acid biosynthesis. Proteins placed by automatic annotation (unreviewed entries).

Sub-pathway: L-histidine from 5-phospho-alpha-D-ribose 1-diphosphate
Step 3 of 9: phosphoribosyl-AMP cyclohydrolase (EC 3.5.4.19); phosphoribosyl-ATP diphosphatase (EC 3.6.1.31); histidinol dehydrogenase (EC 1.1.1.23). Genes: CXQ85_003510 (A0A2V1ANN4)
  1-(5-phospho-beta-D-ribosyl)-5'-AMP + H2O = 1-(5-phospho-beta-D-ribosyl)-5-[(5-phospho-beta-D-ribosylamino)methylideneamino]imidazole-4-carboxamide [RHEA:20049]
  1-(5-phospho-beta-D-ribosyl)-ATP + H2O = 1-(5-phospho-beta-D-ribosyl)-5'-AMP + diphosphate + H(+) [RHEA:22828]
  L-histidinol + 2 NAD(+) + H2O = L-histidine + 2 NADH + 3 H(+) [RHEA:20641]
Step 4 of 9: 1-(5-phosphoribosyl)-5-[(5-phosphoribosylamino)methylideneamino]imidazole-4-carboxamide isomerase (EC 5.3.1.16). Genes: CXQ85_001498 (A0A2V1ALM4)
  1-(5-phospho-beta-D-ribosyl)-5-[(5-phospho-beta-D-ribosylamino)methylideneamino]imidazole-4-carboxamide = 5-[(5-phospho-1-deoxy-D-ribulos-1-ylimino)methylamino]-1-(5-phospho-beta-D-ribosyl)imidazole-4-carboxamide [RHEA:15469]
Step 5 of 9: imidazole glycerol-phosphate synthase (EC 4.3.2.10); glutaminase (EC 3.5.1.2). Genes: CXQ85_004782 (A0A2V1AXN0)
  5-[(5-phospho-1-deoxy-D-ribulos-1-ylimino)methylamino]-1-(5-phospho-beta-D-ribosyl)imidazole-4-carboxamide + L-glutamine = D-erythro-1-(imidazol-4-yl)glycerol 3-phosphate + 5-amino-1-(5-phospho-beta-D-ribosyl)imidazole-4-carboxamide + L-glutamate + H(+) [RHEA:24793]
  L-glutamine + H2O = L-glutamate + NH4(+) [RHEA:15889]
Step 6 of 9: imidazoleglycerol-phosphate dehydratase (EC 4.2.1.19). Genes: CXQ85_002295 (A0A2V1AT93)
  D-erythro-1-(imidazol-4-yl)glycerol 3-phosphate = 3-(imidazol-4-yl)-2-oxopropyl phosphate + H2O [RHEA:11040]
Step 8 of 9: histidinol-phosphatase (EC 3.1.3.15). Genes: CXQ85_002603 (A0A2V1AYP5)
  L-histidinol phosphate + H2O = L-histidinol + phosphate [RHEA:14465]

Not placed at a step:
Member: ditrans,polycis-polyprenyl diphosphate synthase [(2E,6E)-farnesyl diphosphate specific] (EC 2.5.1.87). Genes: CXQ85_000613 (A0A2V1AXR2)
  n isopentenyl diphosphate + (2E,6E)-farnesyl diphosphate = a di-trans,poly-cis-polyprenyl diphosphate + n diphosphate [RHEA:53008]
